Fatty acid biosynthesis in Bradyrhizobium uaiense

Class: Lipid metabolism. Proteins placed by automatic annotation (unreviewed entries).

Member: enoyl-[acyl-carrier-protein] reductase (NADH) (EC 1.3.1.9); trans-2-enoyl-CoA reductase (NAD(+)) (EC 1.3.1.44). Genes: fabV (FNJ47_43335, A0A6P1BVB6)
  a 2,3-saturated acyl-[ACP] + NAD(+) = a (2E)-enoyl-[ACP] + NADH + H(+) [RHEA:10240]
  a 2,3-saturated acyl-CoA + NAD(+) = a (2E)-enoyl-CoA + NADH + H(+) [RHEA:18177]
Member: 3-hydroxyacyl-[acyl-carrier-protein] dehydratase (EC 4.2.1.59). Genes: fabA (FNJ47_36190, A0A6P1BTR9)
  a (3R)-hydroxyacyl-[ACP] = a (2E)-enoyl-[ACP] + H2O [RHEA:13097]
Member: 3-hydroxyacyl-[acyl-carrier-protein] dehydratase (EC 4.2.1.59); trans-2-decenoyl-[acyl-carrier-protein] isomerase (EC 5.3.3.14). Genes: fabA (FNJ47_22470, A0A6P1BJT7)
  a (3R)-hydroxyacyl-[ACP] = a (2E)-enoyl-[ACP] + H2O [RHEA:13097]
  (3R)-hydroxydecanoyl-[ACP] = (2E)-decenoyl-[ACP] + H2O [RHEA:41860]
  (2E)-decenoyl-[ACP] = (3Z)-decenoyl-[ACP] [RHEA:23568]
Member: 3-oxoacyl-[acyl-carrier-protein] reductase (EC 1.1.1.100). Genes: fabG (FNJ47_17955, A0A6P1BGK1)
  a (3R)-hydroxyacyl-[ACP] + NADP(+) = a 3-oxoacyl-[ACP] + NADPH + H(+) [RHEA:17397]
Member: beta-ketoacyl-[acyl-carrier-protein] synthase I (EC 2.3.1.41); beta-ketoacyl-[acyl-carrier-protein] synthase II (EC 2.3.1.179). Genes: fabF (FNJ47_01220, A0A6P1B7U2), fabF (FNJ47_17965, A0A6P1BGW7)
  a fatty acyl-[ACP] + malonyl-[ACP] + H(+) = a 3-oxoacyl-[ACP] + holo-[ACP] + CO2 [RHEA:22836]
  (9Z)-hexadecenoyl-[ACP] + malonyl-[ACP] + H(+) = 3-oxo-(11Z)-octadecenoyl-[ACP] + holo-[ACP] + CO2 [RHEA:55040]
Other members. Genes: acpP (FNJ47_17960, A0A6P1BGT0), accB (FNJ47_33005, A0A6P1BSA9)
